Organism: Spirodela polyrhiza
Source: MapMan bin assignment (PLAZA 5.0)

Genes assigned to this bin (4):
Spipo0G0043600, Spipo1G0005300, Spipo21G0022600, Spipo32G0003900

MapMan bin: Protein modification > phosphorylation > AGC protein kinase superfamily > protein kinase (AGC-VII/NDR)
Identifier: 18.4.6.4
Parent bin: Protein modification > phosphorylation > AGC protein kinase superfamily
